Pentose and glucuronate interconversions - Pleurodeles waltl (Iberian ribbed newt)
KEGG pathway pwl00040
Organism: Pleurodeles waltl (Iberian ribbed newt) (Eukaryotes > Animals > Amphibians > Caudata)
Derived from the reference map by orthology, which does not show that the pathway is active here.
Class: Metabolism > Carbohydrate metabolism

Ascorbate biosynthesis, animals, glucose-1P => ascorbate (module M00129, complete in this genome):
1. D-Glucose 1-phosphate => UDP-glucose. UTP + D-Glucose 1-phosphate <=> Diphosphate + UDP-glucose (R00289, EC 2.7.7.9). Catalysed by UTP--glucose-1-phosphate uridylyltransferase: 138259915, UGP2 (138295743).
2. UDP-glucose <=> UDP-glucuronate. UDP-glucose + H2O + 2 NAD+ <=> UDP-glucuronate + 2 NADH + 2 H+ (R00286, EC 1.1.1.22). Catalysed by UDPglucose 6-dehydrogenase: 138245650, UGDH (138247379).
3. UDP-glucuronate <=> beta-D-Glucuronoside. Reaction R01383. No gene is listed for this step.
4. beta-D-Glucuronoside => D-Glucuronate. H2O + beta-D-Glucuronoside <=> D-Glucuronate + Alcohol (R01478, EC 3.2.1.31). Catalysed by beta-glucuronidase: GUSB (138286521); klotho: KL (138250558).
5. D-Glucuronate <=> L-Gulonate. L-Gulonate + NADP+ <=> D-Glucuronate + NADPH + H+ (R01481, EC 1.1.1.2). Catalysed by alcohol dehydrogenase (NADP+): 138265190, AKR1A1 (138293579).
6. L-Gulonate => L-Gulono-1,4-lactone. L-Gulono-1,4-lactone + H2O <=> L-Gulonate (R02933, EC 3.1.1.17). Catalysed by gluconolactonase: RGN (138250003).
7. L-Gulono-1,4-lactone => Ascorbate. L-Gulono-1,4-lactone + Oxygen <=> L-xylo-Hexulonolactone + Hydrogen peroxide (R03184, EC 1.1.3.8). Catalysed by L-gulonolactone oxidase: 138295433. Then: Ascorbate <=> L-xylo-Hexulonolactone (R00647). Non-enzymatic. Alternatively: L-Gulono-1,4-lactone + Oxygen <=> Ascorbate + Hydrogen peroxide (R10053, EC 1.1.3.8). Catalysed by L-gulonolactone oxidase: 138295433.

Glucuronate pathway (uronate pathway) (module M00014, partly present):
1. UDP-glucose <=> UDP-glucuronate. Reaction R00286 (138245650, UGDH), as in step 2 of module M00129.
2. UDP-glucuronate <=> beta-D-Glucuronoside. Reaction R01383. No gene is listed for this step.
3. beta-D-Glucuronoside => D-Glucuronate. Reaction R01478 (GUSB, KL), as in step 4 of module M00129.
4. D-Glucuronate <=> L-Gulonate. Reaction R01481 (138265190, AKR1A1), as in step 5 of module M00129.
5. L-Gulonate <=> 3-Dehydro-L-gulonate. L-Gulonate + NAD+ <=> 3-Dehydro-L-gulonate + NADH + H+ (R02640, EC 1.1.1.45). Catalysed by L-gulonate 3-dehydrogenase: CRYL1 (138248585).
6. 3-Dehydro-L-gulonate <=> L-Xylulose. Reaction R01905. No gene is listed for this step.
7. L-Xylulose <=> Xylitol. Reaction R01904. No gene is listed for this step.
8. Xylitol <=> D-Xylulose. Xylitol + NAD+ <=> D-Xylulose + NADH + H+ (R01896, EC 1.1.1.14). Catalysed by L-iditol 2-dehydrogenase: SORD (138283995).
9. D-Xylulose <=> D-Xylulose 5-phosphate. ATP + D-Xylulose <=> ADP + D-Xylulose 5-phosphate (R01639, EC 2.7.1.17). Catalysed by xylulokinase: XYLB (138261762).

Further reactions:
  D-Glucuronate <=> D-Glucuronate 1-phosphate. ATP + D-Glucuronate <=> ADP + D-Glucuronate 1-phosphate (R01476, EC 2.7.1.43). Catalysed by glucuronokinase: 138285009.
  Xylitol <=> D-Xylose. Xylitol + NADP+ <=> D-Xylose + NADPH + H+ (R01431, EC 1.1.1.21). Catalysed by aldehyde reductase: 138287478.
  D-Xylose => D-Xylonolactone. D-Xylose + NADP+ <=> D-Xylonolactone + NADPH + H+ (R01430, EC 1.1.1.179). Catalysed by dihydrodiol dehydrogenase / D-xylose 1-dehydrogenase (NADP): DHDH (138246331).
  D-Ribulose 5-phosphate <=> D-Xylulose 5-phosphate (R01529, EC 5.1.3.1). Catalysed by ribulose-phosphate 3-epimerase: RPE (138285570).
  D-Ribulose <=> D-Ribulose 5-phosphate. ATP + D-Ribulose <=> ADP + D-Ribulose 5-phosphate (R01526, EC 2.7.1.47). Catalysed by D-ribulokinase: FGGY (138293380).
  L-Arabitol <=> L-Arabinose. L-Arabitol + NAD+ <=> L-Arabinose + NADH + H+ (R01758, EC 1.1.1.21). Catalysed by aldehyde reductase: 138287478.
  L-Arabitol <=> L-Arabinose. L-Arabitol + NADP+ <=> L-Arabinose + NADPH + H+ (R01759, EC 1.1.1.21). Catalysed by aldehyde reductase: 138287478.
  D-Ribitol 5-phosphate <=> CDP-ribitol. CTP + D-Ribitol 5-phosphate <=> Diphosphate + CDP-ribitol (R02921, EC 2.7.7.40). Catalysed by D-ribitol-5-phosphate cytidylyltransferase: CRPPA (138285767).

Modules complete in this genome:
  Ascorbate biosynthesis, animals, glucose-1P => ascorbate (M00129)
